Organism: Geodermatophilus ruber. Proteins placed by automatic annotation (unreviewed entries).

Sub-pathway: iminoaspartate from L-aspartate (oxidase route)
Step 1 of 1: L-aspartate oxidase (EC 1.4.3.16). Genes: SAMN04488085_104189 (A0A1I4D8S1)
  L-aspartate + O2 = iminosuccinate + H2O2 [RHEA:25876]

Sub-pathway: nicotinate D-ribonucleotide from nicotinate
Step 1 of 1: nicotinate phosphoribosyltransferase (EC 6.3.4.21). Genes: SAMN04488085_10542 (A0A1I4DTH3)
  5-phospho-alpha-D-ribose 1-diphosphate + nicotinate + ATP + H2O = nicotinate beta-D-ribonucleotide + ADP + phosphate + diphosphate [RHEA:36163]

Sub-pathway: quinolinate from L-kynurenine
Step 2 of 3: kynureninase (EC 3.7.1.3). Genes: kynU (SAMN04488085_105158, A0A1I4E210)
  3-hydroxy-L-kynurenine + H2O = 3-hydroxyanthranilate + L-alanine + H(+) [RHEA:25143]
  L-kynurenine + H2O = anthranilate + L-alanine + H(+) [RHEA:16813]

Sub-pathway: nicotinate D-ribonucleotide from quinolinate
Step 1 of 1: nicotinate-nucleotide diphosphorylase (carboxylating) (EC 2.4.2.19). Genes: SAMN04488085_104188 (A0A1I4D8Q3)
  nicotinate beta-D-ribonucleotide + CO2 + diphosphate = quinolinate + 5-phospho-alpha-D-ribose 1-diphosphate + 2 H(+) [RHEA:12733]

Sub-pathway: deamido-NAD(+) from nicotinate D-ribonucleotide
Step 1 of 1: nicotinate-nucleotide adenylyltransferase (EC 2.7.7.18). Genes: nadD (SAMN04488085_105242, A0A1I4E6E2)
  nicotinate beta-D-ribonucleotide + ATP + H(+) = deamido-NAD(+) + diphosphate [RHEA:22860]

Sub-pathway: NAD(+) from deamido-NAD(+) (L-Gln route)
Step 1 of 1: NAD(+) synthase (glutamine-hydrolyzing) (EC 6.3.5.1). Genes: nadE (SAMN04488085_102307, A0A1I4APC4)
  deamido-NAD(+) + L-glutamine + ATP + H2O = L-glutamate + AMP + diphosphate + NAD(+) + H(+) [RHEA:24384]

Not placed at a step:
Other members. Genes: SAMN04488085_102287 (A0A1I4AKS5)

Pathway: NAD(+) biosynthesis (cofactor biosynthesis) in Geodermatophilus ruber.
